A KEGG organism pathway
Organism: Sediminispirochaeta smaragdinae (Prokaryotes > Bacteria > Spirochaetota > Sediminispirochaeta)
Projected from a reference pathway through KEGG orthologs, so not all of it need apply to this organism.

[Reaction sequence 1 (genes listed for only part of it)]
1. D-Glucose 1-phosphate => ADP-glucose. ATP + D-Glucose 1-phosphate <=> Diphosphate + ADP-glucose (R00948, EC 2.7.7.27). Catalysed by glucose-1-phosphate adenylyltransferase: Spirs_2619.
2. ADP-glucose => Amylose. ADP-glucose + Amylose <=> ADP + Amylose (R02421, EC 2.4.1.21). Catalysed by starch synthase: Spirs_2616.
3. Amylose => Starch. Reaction R02110. No gene is listed for this step.
4. Starch => Maltodextrin. Starch + n H2O <=> (n+1) Maltodextrin (R11261, EC 3.2.1.68). Catalysed by isoamylase: Spirs_3465.
5. Maltodextrin <=> 1-alpha-D-[(1->4)-alpha-D-Glucosyl](n-1)-alpha-D-glucopyranoside. Reaction R01824. No gene is listed for this step.
6. 1-alpha-D-[(1->4)-alpha-D-Glucosyl](n-1)-alpha-D-glucopyranoside => alpha,alpha-Trehalose. Reaction R11256. No gene is listed for this step.

[Reaction sequence 2]
1. Starch => D-Glucose 1-phosphate. Starch + Orthophosphate <=> Amylose + D-Glucose 1-phosphate (R02111, EC 2.4.1.1). Catalysed by glycogen phosphorylase: Spirs_0940; 4-alpha-glucanotransferase: Spirs_4115; 4-alpha-glucanotransferase: Spirs_1915.
2. D-Glucose 1-phosphate <=> D-Glucose 6-phosphate (R08639, EC 5.4.2.2). Catalysed by phosphoglucomutase: Spirs_2289, Spirs_2379.

[Further reactions]
D-Glucose => D-Glucose 6-phosphate. ATP + D-Glucose <=> ADP + D-Glucose 6-phosphate (R00299, EC 2.7.1.1, 2.7.1.2). Catalysed by hexokinase: Spirs_3985; glucokinase: Spirs_3451; glucokinase: Spirs_1858, Spirs_2259, Spirs_3064, Spirs_3451, Spirs_3630.
beta-D-Glucose 1-phosphate <=> D-Glucose 6-phosphate (R11310, EC 5.4.2.6). Catalysed by beta-phosphoglucomutase: Spirs_3639.
D-Glucose 6-phosphate <=> D-Fructose 6-phosphate (R00771, EC 5.3.1.9). Catalysed by glucose-6-phosphate isomerase: Spirs_3245.
Cellobiose => D-Glucose. Cellobiose + H2O <=> 2 D-Glucose (R00306, EC 3.2.1.21). Catalysed by beta-glucosidase: Spirs_1224, Spirs_2096.
Cellodextrin => Cellobiose + D-Glucose. Cellodextrin + (n-2) H2O <=> (n-2) D-Glucose + Cellobiose (R02887, EC 3.2.1.21). Catalysed by beta-glucosidase: Spirs_1224, Spirs_2096.
Starch <=> Dextrin + Maltose (R02112, EC 3.2.1.133). Catalysed by cyclomaltodextrinase / maltogenic alpha-amylase / neopullulanase: Spirs_0080.
Maltose => D-Glucose. Maltose + H2O <=> 2 D-Glucose (R00028, EC 3.2.1.20). Catalysed by alpha-glucosidase: Spirs_0926, Spirs_1345.
Maltose => D-Glucose + Amylose. Amylose + n D-Glucose <=> n Maltose (R05196, EC 2.4.1.25). Catalysed by 4-alpha-glucanotransferase: Spirs_4115; 4-alpha-glucanotransferase: Spirs_1915.
Dextrin => D-Glucose. Dextrin + H2O <=> D-Glucose + Dextrin (R01791, EC 3.2.1.10). Catalysed by oligo-1,6-glucosidase: Spirs_2744.
Cyclomaltodextrin => Maltodextrin. Cyclomaltodextrin + H2O <=> Maltodextrin (R03122, EC 3.2.1.54). Catalysed by cyclomaltodextrinase / maltogenic alpha-amylase / neopullulanase: Spirs_0080.
Maltodextrin => Maltose. Maltodextrin + H2O <=> Maltose (R11262, EC 3.2.1.133). Catalysed by cyclomaltodextrinase / maltogenic alpha-amylase / neopullulanase: Spirs_0080.
Sucrose => D-Glucose + D-Fructose. Sucrose + H2O <=> D-Fructose + D-Glucose (R00801, EC 3.2.1.10, 3.2.1.20, 3.2.1.26). Catalysed by oligo-1,6-glucosidase: Spirs_2744; alpha-glucosidase: Spirs_0926, Spirs_1345; beta-fructofuranosidase: Spirs_3618.
D-Fructose => D-Fructose 6-phosphate. ATP + D-Fructose <=> ADP + D-Fructose 6-phosphate (R00760, EC 2.7.1.1, 2.7.1.4). Catalysed by hexokinase: Spirs_3985; fructokinase: Spirs_1594.
Sucrose <=> D-Fructose + D-Glucose 1-phosphate. Sucrose + Orthophosphate <=> D-Fructose + D-Glucose 1-phosphate (R00803, EC 2.4.1.7). Catalysed by sucrose phosphorylase: Spirs_0911.
Sucrose 6-phosphate => D-Fructose + D-Glucose 6-phosphate. Sucrose 6-phosphate + H2O <=> D-Fructose + D-Glucose 6-phosphate (R03921, EC 3.2.1.26). Catalysed by beta-fructofuranosidase: Spirs_3618.
Isomaltose => D-Glucose. Isomaltose + H2O <=> alpha-D-Glucose + D-Glucose (R01718, EC 3.2.1.10). Catalysed by oligo-1,6-glucosidase: Spirs_2744.
beta-D-Glucoside => D-Glucose. beta-D-Glucoside + H2O <=> D-Glucose + ROH (R03527, EC 3.2.1.21). Catalysed by beta-glucosidase: Spirs_1224, Spirs_2096.

Name of this pathway: Starch and sucrose metabolism - Sediminispirochaeta smaragdinae
KEGG pathway ssm00500
Class: Metabolism > Carbohydrate metabolism
